A KEGG organism pathway
Organism: Mus pahari (shrew mouse) (Eukaryotes > Animals > Mammals > Rodents)
Projected from a reference pathway through KEGG orthologs, so not all of it need apply to this organism.

## Reaction sequence 1 (genes listed for only part of it)
Step 1: L-Aspartate => Iminoaspartate. L-Aspartate + NAD+ <=> Iminoaspartate + NADH + H+ (R07410, EC 1.4.1.21). Catalysed by aspartate dehydrogenase: Aspdh (110334327). Alternatively: L-Aspartate + NADP+ <=> Iminoaspartate + NADPH + H+ (R07407, EC 1.4.1.21). Catalysed by aspartate dehydrogenase: Aspdh.
Step 2: Iminoaspartate => Quinolinate. Reaction R04292. No gene is listed for this step.
Step 3: Quinolinate => Nicotinate D-ribonucleotide. Nicotinate D-ribonucleotide + Diphosphate + CO2 <=> Quinolinate + 5-Phospho-alpha-D-ribose 1-diphosphate (R03348, EC 2.4.2.19). Catalysed by nicotinate-nucleotide pyrophosphorylase (carboxylating): Qprt (110336387).
Step 4: Nicotinate D-ribonucleotide <=> Deamino-NAD+. ATP + Nicotinate D-ribonucleotide <=> Diphosphate + Deamino-NAD+ (R03005, EC 2.7.7.1, 2.7.7.18). Catalysed by nicotinamide mononucleotide adenylyltransferase: Nmnat3 (110328276), Nmnat1 (110322982), Nmnat2 (110322159).
Step 5: Deamino-NAD+ => NAD+. ATP + Deamino-NAD+ + L-Glutamine + H2O <=> AMP + Diphosphate + NAD+ + L-Glutamate (R00257, EC 6.3.5.1). Catalysed by NAD+ synthase (glutamine-hydrolysing): Nadsyn1 (110325216).

## Further reactions
  Nicotinate D-ribonucleotide <=> Nicotinate. Nicotinate D-ribonucleotide + Diphosphate + ADP + Orthophosphate <=> Nicotinate + 5-Phospho-alpha-D-ribose 1-diphosphate + ATP + H2O + H+ (R01724, EC 6.3.4.21). Catalysed by nicotinate phosphoribosyltransferase: Naprt (110335079).
  Nicotinate D-ribonucleotide => Nicotinate D-ribonucleoside. Nicotinate D-ribonucleotide + H2O <=> Nicotinate D-ribonucleoside + Orthophosphate (R03346, EC 3.1.3.5). Catalysed by 5'-nucleotidase: Nt5c1a (110323494), 110328789, Nt5m (110331628), 110324394, Nt5c2 (110318801), Nt5c (110332192); 5'-nucleotidase: Nt5e (110328204).
  Nicotinate D-ribonucleoside <=> Nicotinate. Nicotinate D-ribonucleoside + Orthophosphate <=> Nicotinate + alpha-D-Ribose 1-phosphate + H+ (R02295, EC 2.4.2.1). Catalysed by purine-nucleoside phosphorylase: Pnp (110325500).
  Nicotinate D-ribonucleoside => Nicotinate D-ribonucleotide. Nicotinate D-ribonucleotide + ADP <=> Nicotinate D-ribonucleoside + ATP (R03347, EC 2.7.1.173). Catalysed by nicotinamide/nicotinate riboside kinase: Nmrk1 (110331593), Nmrk2 (110327023).
  Deamino-NAD+ => Nicotinate D-ribonucleotide. Deamino-NAD+ + H2O <=> AMP + Nicotinate D-ribonucleotide (R03004, EC 3.6.1.22, 3.6.1.9). Catalysed by ectonucleotide pyrophosphatase/phosphodiesterase family member 1/3: Enpp3 (110337984), Enpp1 (110338036); NAD+ diphosphatase: Nudt12 (110335826).
  NAD+ => Nicotinamide. NAD+ + H2O <=> Nicotinamide + ADP-ribose (R00102, EC 3.2.2.5, 3.2.2.6). Catalysed by ADP-ribosyl cyclase 1: Cd38 (110330967); ADP-ribosyl cyclase 2: Bst1 (110330979); ADP-ribosyltransferase 2 / NAD+ glycohydrolase: 110336159.
  Nicotinamide => 1-Methylnicotinamide. S-Adenosyl-L-methionine + Nicotinamide + H+ <=> S-Adenosyl-L-homocysteine + 1-Methylnicotinamide (R01269, EC 2.1.1.1). Catalysed by nicotinamide N-methyltransferase: Nnmt (110328508).
  1-Methylnicotinamide => N1-Methyl-4-pyridone-5-carboxamide. 1-Methylnicotinamide + Oxygen + H2O <=> N1-Methyl-4-pyridone-5-carboxamide + Hydrogen peroxide + H+ (R04085, EC 1.2.3.1). Catalysed by aldehyde oxidase: 110321275, Aox1 (110321290), 110321921.
  1-Methylnicotinamide => N1-Methyl-2-pyridone-5-carboxamide. 1-Methylnicotinamide + Oxygen + H2O <=> N1-Methyl-2-pyridone-5-carboxamide + Hydrogen peroxide + H+ (R08408, EC 1.2.3.1). Catalysed by aldehyde oxidase: 110321275, Aox1, 110321921.
  NAD+ => Nicotinamide D-ribonucleotide. NAD+ + H2O <=> AMP + Nicotinamide D-ribonucleotide (R00103, EC 3.6.1.22, 3.6.1.9). Catalysed by ectonucleotide pyrophosphatase/phosphodiesterase family member 1/3: Enpp3, Enpp1; NAD+ diphosphatase: Nudt12.
  Nicotinamide D-ribonucleotide <=> NAD+. ATP + Nicotinamide D-ribonucleotide <=> Diphosphate + NAD+ (R00137, EC 2.7.7.1, 2.7.7.18). Catalysed by nicotinamide mononucleotide adenylyltransferase: Nmnat3, Nmnat1, Nmnat2.
  NAD+ => NADP+. ATP + NAD+ <=> ADP + NADP+ (R00104, EC 2.7.1.23). Catalysed by NAD+ kinase: Nadk (110322857), Nadk2 (110328959).
  NADP+ => Nicotinamide. NADP+ + Nicotinate <=> Nicotinamide + Nicotinic acid adenine dinucleotide phosphate (R00119, EC 2.4.99.20). Catalysed by ADP-ribosyl cyclase 1: Cd38; ADP-ribosyl cyclase 2: Bst1.
  NAD+ => Nicotinamide. NAD+ + Histone N6-acetyl-L-lysine + H2O <=> Nicotinamide + Histone-L-lysine + O-Acetyl-ADP-ribose + H+ (R10633, EC 2.3.1.286). Catalysed by NAD-dependent protein deacetylase sirtuin 1: Sirt1 (110326468); NAD-dependent protein deacetylase sirtuin 2: Sirt2 (110319971); NAD-dependent protein deacetylase sirtuin 3: Sirt3 (110334277); NAD-dependent protein deacetylase/lipoamidase sirtuin 4: Sirt4 (110313125); NAD-dependent protein deacetylase sirtuin 5: Sirt5 (110333965); NAD-dependent protein deacetylase sirtuin 6: Sirt6 (110326146); NAD-dependent protein deacetylase sirtuin 7: Sirt7 (110331620).
  NAD+ => Nicotinamide. NAD+ + Protein N6-acetyl-L-lysine + H2O <=> Nicotinamide + Protein lysine + O-Acetyl-ADP-ribose + H+ (R10634, EC 2.3.1.286). Catalysed by NAD-dependent protein deacetylase sirtuin 1: Sirt1; NAD-dependent protein deacetylase sirtuin 2: Sirt2; NAD-dependent protein deacetylase sirtuin 3: Sirt3; NAD-dependent protein deacetylase/lipoamidase sirtuin 4: Sirt4; NAD-dependent protein deacetylase sirtuin 5: Sirt5; NAD-dependent protein deacetylase sirtuin 6: Sirt6; NAD-dependent protein deacetylase sirtuin 7: Sirt7.
  NAD+ <=> NADP+. NADPH + NAD+ + H+ <=> NADP+ + NADH + H+ (R13176, EC 7.1.1.1). Catalysed by proton-translocating NAD(P)+ transhydrogenase: Nnt (110329246).
  Nicotinamide D-ribonucleotide <=> Nicotinamide. Nicotinamide D-ribonucleotide + Diphosphate <=> Nicotinamide + 5-Phospho-alpha-D-ribose 1-diphosphate (R01271, EC 2.4.2.12). Catalysed by nicotinamide phosphoribosyltransferase: Nampt (110324293).
  Nicotinamide D-ribonucleotide => Nicotinamide-beta-riboside. Nicotinamide D-ribonucleotide + H2O <=> Nicotinamide-beta-riboside + Orthophosphate (R02323, EC 3.1.3.5). Catalysed by 5'-nucleotidase: Nt5c1a, 110328789, Nt5m, 110324394, Nt5c2, Nt5c; 5'-nucleotidase: Nt5e.
  Nicotinamide-beta-riboside <=> Nicotinamide. Nicotinamide-beta-riboside + Orthophosphate <=> Nicotinamide + alpha-D-Ribose 1-phosphate (R02294, EC 2.4.2.1). Catalysed by purine-nucleoside phosphorylase: Pnp.
  Nicotinamide-beta-riboside => Nicotinamide D-ribonucleotide. ATP + Nicotinamide-beta-riboside <=> ADP + Nicotinamide D-ribonucleotide (R02324, EC 2.7.1.22). Catalysed by nicotinamide/nicotinate riboside kinase: Nmrk1, Nmrk2.

This pathway is Nicotinate and nicotinamide metabolism - Mus pahari (shrew mouse).
KEGG pathway mpah00760
Class: Metabolism > Metabolism of cofactors and vitamins

## Modules complete in this genome
  NAD biosynthesis, tryptophan => quinolinate => NAD (M00912)
